# Homologous recombination - Ovis canadensis (bighorn sheep)
KEGG pathway ocan03440
Organism: Ovis canadensis (bighorn sheep) (Eukaryotes > Animals > Mammals > Artiodactyla)
Derived from the reference map by orthology, which does not show that the pathway is active here.
Only part of this genome's gene assignments is listed here.
Class: Genetic Information Processing > Replication and repair

[Interactions and regulation (reference wiring, genes placed by orthology)]
- BRCA2 binds SEM1.

[Genes]
- PNPT1 (138436927): polyribonucleotide nucleotidyltransferase [K00962; EC 2.7.7.8]
- CDK1 (138430037): cyclin-dependent kinase 1 [K02087; EC 2.7.11.22, 2.7.11.23]
- 138432625: cyclin-dependent kinase 1 [K02087; EC 2.7.11.22, 2.7.11.23]
- CDK2 (138437540): cyclin-dependent kinase 2 [K02206; EC 2.7.11.22]
- MCM5 (138435905): DNA replication licensing factor MCM5 [K02209; EC 5.6.2.3]
- MCM7 (138429526): DNA replication licensing factor MCM7 [K02210; EC 5.6.2.3]
- MCM4 (138445746): DNA replication licensing factor MCM4 [K02212; EC 5.6.2.3]
- CHEK1 (138426519): serine/threonine-protein kinase CHEK1 [K02216; EC 2.7.11.1]
- POLD1 (138419110): DNA polymerase delta subunit 1 [K02327; EC 2.7.7.7]
- POLD2 (138439421): DNA polymerase delta subunit 2 [K02328]
- MCM2 (138424818): DNA replication licensing factor MCM2 [K02540; EC 5.6.2.3]
- MCM3 (138425220): DNA replication licensing factor MCM3 [K02541; EC 5.6.2.3]
- MCM6 (138433991): DNA replication licensing factor MCM6 [K02542; EC 5.6.2.3]
- RAD1 (138421602): cell cycle checkpoint protein [K02830; EC 3.1.11.2]
- TOP3A (138415014): DNA topoisomerase III [K03165; EC 5.6.2.1]
- TOP3B (138422866): DNA topoisomerase III [K03165; EC 5.6.2.1]
- POLD3 (138420034): DNA polymerase delta subunit 3 [K03504]
- POLD4 (138426812): DNA polymerase delta subunit 4 [K03505]
- TP53 (138447469): tumor protein p53 [K04451]
- RAD51 (138444371): DNA repair protein RAD51 [K04482]
- ATR (138425482): serine/threonine-protein kinase ATR [K06640; EC 2.7.11.1]
- RAD17 (138421835): cell cycle checkpoint protein [K06662]
- RPA1 (138447331): replication factor A1 [K07466]
- MLH1 (138424423): DNA mismatch repair protein MLH1 [K08734]
- MSH6 (138436958): DNA mismatch repair protein MSH6 [K08737]
- BRCA2 (138446568): breast cancer 2 susceptibility protein [K08775]
- MUS81 (138427056): crossover junction endonuclease MUS81 [K08991; EC 3.1.22.-]
- 138425096: ubiquitin-conjugating enzyme E2 N [K10580; EC 2.3.2.23]
- UBE2N (138437253): ubiquitin-conjugating enzyme E2 N [K10580; EC 2.3.2.23]
- HERC2 (138433720): E3 ubiquitin-protein ligase HERC2 [K10595; EC 2.3.2.26]
- BARD1 (138434184): BRCA1-associated RING domain protein 1 [K10683]
- UBE2V2 (138445749): ubiquitin-conjugating enzyme E2 variant [K10704]
- RPA3 (138439167): replication factor A3 [K10740]
- DNA2 (138430080): DNA replication ATP-dependent helicase/nuclease Dna2 [K10742; EC 5.6.2.3, 3.1.-.-]
- LIG1 (138418238): DNA ligase 1 [K10747; EC 6.5.1.1, 6.5.1.6, 6.5.1.7]
- RAD51B (138443840): RAD51-like protein 1 [K10869]
- RAD51D (138447230): RAD51-like protein 3 [K10871]
- SEM1 (138439155): 26 proteasome complex subunit DSS1 [K10881]
- RECQL5 (138415384): ATP-dependent DNA helicase Q5 [K10902; EC 5.6.2.4]
- HUS1 (138438858): HUS1 checkpoint protein [K10903]
- RMI1 (138433344): RecQ-mediated genome instability protein 1 [K10990]
- PDS5A (138442489): sister chromatid cohesion protein PDS5 [K11267]
- PDS5B (138446570): sister chromatid cohesion protein PDS5 [K11267]
- 138445339: BRCA1/BRCA2-containing complex subunit 3 [K11864; EC 3.4.19.-]
- BRCC3 (138931131): BRCA1/BRCA2-containing complex subunit 3 [K11864; EC 3.4.19.-]
- PIF1 (138443576): ATP-dependent DNA helicase PIF1 [K15255; EC 5.6.2.3]
- RMI2 (138428966): RecQ-mediated genome instability protein 2 [K15365]
- PIAS4 (138440266): E3 SUMO-protein ligase PIAS4 [K16065; EC 2.3.2.27]
- ABRAXAS1 (138442700): BRCA1-A complex subunit Abraxas [K20774]
- UIMC1 (138441172): BRCA1-A complex subunit RAP80 [K20775]
- MDC1 (138425469): mediator of DNA damage checkpoint protein 1 [K20780]
- TP53BP1 (138423196): tumor suppressor p53-binding protein 1 [K20915]
- NSMCE2 (138445705): E3 SUMO-protein ligase NSE2 [K22756; EC 2.3.2.-]
- SMC5 (138432645): structural maintenance of chromosomes protein 5 [K22803]
- NSMCE3 (138423703): non-structural maintenance of chromosomes element 3 [K22823]
